# Pantothenate and CoA biosynthesis - Flammeovirga kamogawensis
KEGG pathway fka00770
Organism: Flammeovirga kamogawensis (Prokaryotes > Bacteria > Bacteroidota > Flammeovirga)
Projected from a reference pathway through KEGG orthologs, so not all of it need apply to this organism.
Class: Metabolism > Metabolism of cofactors and vitamins

Pantothenate biosynthesis, valine/L-aspartate => pantothenate (module M00119, complete in this genome)
1. L-Valine <=> 3-Methyl-2-oxobutanoic acid. L-Valine + 2-Oxoglutarate <=> 3-Methyl-2-oxobutanoic acid + L-Glutamate (R01214, EC 2.6.1.42). Catalysed by branched-chain amino acid aminotransferase: KM029_06430, KM029_09735, KM029_16945.
2. 3-Methyl-2-oxobutanoic acid => 2-Dehydropantoate. 5,10-Methylenetetrahydrofolate + 3-Methyl-2-oxobutanoic acid + H2O <=> Tetrahydrofolate + 2-Dehydropantoate (R01226, EC 2.1.2.11). Catalysed by 3-methyl-2-oxobutanoate hydroxymethyltransferase: panB (KM029_12780), panB (KM029_22450).
3. 2-Dehydropantoate <=> (R)-Pantoate. (R)-Pantoate + NADP+ <=> 2-Dehydropantoate + NADPH + H+ (R02472, EC 1.1.1.169). Catalysed by 2-dehydropantoate 2-reductase: KM029_25390.
4. New starting compound: L-Aspartate => beta-Alanine. L-Aspartate <=> beta-Alanine + CO2 (R00489, EC 4.1.1.11). Catalysed by aspartate 1-decarboxylase: KM029_00415; tyrosine decarboxylase / aspartate 1-decarboxylase: KM029_22935.
5. (R)-Pantoate + beta-Alanine => Pantothenate. ATP + (R)-Pantoate + beta-Alanine <=> AMP + Diphosphate + Pantothenate (R02473, EC 6.3.2.1). Catalysed by pantoate--beta-alanine ligase: panC (KM029_01625).

Coenzyme A biosynthesis, pantothenate => CoA (module M00120, complete in this genome)
1. Pantothenate => D-4'-Phosphopantothenate. ATP + Pantothenate <=> ADP + D-4'-Phosphopantothenate (R03018, EC 2.7.1.33). Catalysed by type III pantothenate kinase: KM029_15875.
2. D-4'-Phosphopantothenate => (R)-4'-Phosphopantothenoyl-L-cysteine. CTP + D-4'-Phosphopantothenate + L-Cysteine <=> CMP + Diphosphate + (R)-4'-Phosphopantothenoyl-L-cysteine (R04231, EC 6.3.2.5). Catalysed by phosphopantothenoylcysteine decarboxylase / phosphopantothenate---cysteine ligase: coaBC (KM029_18190).
3. (R)-4'-Phosphopantothenoyl-L-cysteine => Pantetheine 4'-phosphate. (R)-4'-Phosphopantothenoyl-L-cysteine <=> Pantetheine 4'-phosphate + CO2 (R03269, EC 4.1.1.36). Catalysed by phosphopantothenoylcysteine decarboxylase / phosphopantothenate---cysteine ligase: coaBC.
4. Pantetheine 4'-phosphate <=> Dephospho-CoA. ATP + Pantetheine 4'-phosphate <=> Diphosphate + Dephospho-CoA (R03035, EC 2.7.7.3). Catalysed by pantetheine-phosphate adenylyltransferase: coaD (KM029_08815).
5. Dephospho-CoA => CoA. ATP + Dephospho-CoA <=> ADP + CoA (R00130, EC 2.7.1.24). Catalysed by dephospho-CoA kinase: coaE (KM029_12495).

Further reactions
  3-Aminopropanal => beta-Alanine. 3-Aminopropanal + NAD+ + H2O <=> beta-Alanine + NADH + H+ (R00904, EC 1.2.1.3). Catalysed by aldehyde dehydrogenase (NAD+): KM029_12610.
  Acyl-carrier protein => Pantetheine 4'-phosphate + Apo-[acyl-carrier protein]. Acyl-carrier protein + H2O <=> Pantetheine 4'-phosphate + Apo-[acyl-carrier protein] (R01623, EC 3.1.4.14). Catalysed by acyl carrier protein phosphodiesterase: KM029_05640.
  Pyruvate => (S)-2-Acetolactate. (S)-2-Acetolactate + CO2 <=> 2 Pyruvate (R00226, EC 2.2.1.6). Catalysed by acetolactate synthase I/II/III large subunit: ilvB (KM029_16955), KM029_25315; acetolactate synthase I/III small subunit: ilvN (KM029_16960).
  (S)-2-Acetolactate => (R)-2,3-Dihydroxy-3-methylbutanoate. (R)-2,3-Dihydroxy-3-methylbutanoate + NADP+ <=> (S)-2-Acetolactate + NADPH + H+ (R04439, EC 1.1.1.86). Catalysed by ketol-acid reductoisomerase: ilvC (KM029_16965).
  (R)-2,3-Dihydroxy-3-methylbutanoate => 3-Methyl-2-oxobutanoic acid. (R)-2,3-Dihydroxy-3-methylbutanoate <=> 3-Methyl-2-oxobutanoic acid + H2O (R04441, EC 4.2.1.9). Catalysed by dihydroxy-acid dehydratase: ilvD (KM029_16950).
  Pantetheine => Pantetheine 4'-phosphate. ATP + Pantetheine <=> ADP + Pantetheine 4'-phosphate (R02971, EC 2.7.1.33). Catalysed by type III pantothenate kinase: KM029_15875.
  N-((R)-Pantothenoyl)-L-cysteine => (R)-4'-Phosphopantothenoyl-L-cysteine. ATP + N-((R)-Pantothenoyl)-L-cysteine <=> ADP + (R)-4'-Phosphopantothenoyl-L-cysteine (R04391, EC 2.7.1.33). Catalysed by type III pantothenate kinase: KM029_15875.

Modules complete in this genome
  Valine/isoleucine biosynthesis, pyruvate => valine / 2-oxobutanoate => isoleucine (M00019)
  Pantothenate biosynthesis, valine/L-aspartate => pantothenate (M00119)
  Coenzyme A biosynthesis, pantothenate => CoA (M00120)
